Ascorbate and aldarate metabolism - Natrarchaeobaculum aegyptiacum
KEGG pathway naj00053
Organism: Natrarchaeobaculum aegyptiacum (Prokaryotes > Archaea > Methanobacteriota > Natrarchaeobaculum)
Genes are placed on KEGG's reference pathway by orthology. The organism may not use every step.
Class: Metabolism > Carbohydrate metabolism

[Reactions]
UDP-glucose => UDP-glucuronate. UDP-glucose + H2O + 2 NAD+ <=> UDP-glucuronate + 2 NADH + 2 H+ (R00286, EC 1.1.1.22). Catalysed by UDPglucose 6-dehydrogenase: B1756_13735.
D-Glucuronolactone <=> D-Glucarate. D-Glucuronolactone + NAD+ + 2 H2O <=> D-Glucarate + NADH + H+ (R02957, EC 1.2.1.3). Catalysed by aldehyde dehydrogenase (NAD+): B1756_15975, B1756_02610, B1756_07100, B1756_18505, B1756_14040.
2,5-Dioxopentanoate <=> 2-Oxoglutarate. 2,5-Dioxopentanoate + NADP+ + H2O <=> 2-Oxoglutarate + NADPH + H+ (R00264, EC 1.2.1.3). Catalysed by aldehyde dehydrogenase (NAD+): B1756_15975, B1756_02610, B1756_07100, B1756_18505, B1756_14040.
L-Arabinose <=> L-Arabinono-1,4-lactone. L-Arabinose + NAD+ <=> L-Arabinono-1,4-lactone + NADH + H+ (R01757, EC 1.1.1.376). Catalysed by L-arabinose 1-dehydrogenase [NAD(P)+]: B1756_18050.
L-Arabinose <=> L-Arabinono-1,4-lactone. L-Arabinose + NADP+ <=> L-Arabinono-1,4-lactone + NADPH + H+ (R10787, EC 1.1.1.376). Catalysed by L-arabinose 1-dehydrogenase [NAD(P)+]: B1756_18050.
